One subsystem of AGORA2 Weissella paramesenteroides ATCC 33313, a genome-scale metabolic model of Weissella paramesenteroides ATCC 33313, version 2.01: 9 reactions and 8 genes.

- apoprotein + CoA → acyl carrier protein + H+ + adenosine 3,5-bismonophosphate(4-) in the cytosol. acyl-carrier protein synthase (EC 2.7.8.7), no gene assigned.
- 2-Dehydropantoate + H+ + NADPH → NADP+ + (R)-Pantoate in the cytosol. 2-dehydropantoate 2-reductase (EC 1.1.1.169), encoded by 585506.3.1046.peg or 585506.3.1852.peg or 585506.3.608.peg.
- ATP + (R)-Pantothenate → D-4-Phosphopantothenate + ADP + H+ in the cytosol. Pantothenate Kinase (EC 2.7.1.33), encoded by 585506.3.267_7.peg.
- D-4-Phosphopantothenate + ATP + L-cysteine → N-((R)-4-Phosphopantothenoyl)-L-cysteine + AMP + H+ + Diphosphate in the cytosol. Phosphopantothenate-Cysteine Ligase (EC 6.3.2.-, 6.3.2.5), encoded by 585506.3.peg.1189.
- N-((R)-4-Phosphopantothenoyl)-L-cysteine + H+ → CO2 + Pantetheine 4-phosphate in the cytosol. Phosphopantothenoylcysteine Decarboxylase (EC 4.1.1.36), encoded by 585506.3.1189.peg.
- ATP + H+ + Pantetheine 4-phosphate → Dephospho-CoA + Diphosphate in the cytosol. Phosphopantetheine Adenylyltransferase (Ec 2.7.7.3), encoded by 585506.3.54_15.peg.
- ATP + Dephospho-CoA → ADP + CoA + H+ in the cytosol. Dephospho Coenzyme A Kinase (EC 2.7.1.24), encoded by 585506.3.485_12.peg.
- ATP + pantetheine ⇌ ADP + H+ + Pantetheine 4-phosphate in the cytosol. ATP:Pantothenate 4-Phosphotransferase (EC 2.7.1.33), encoded by 585506.3.267_7.peg.
- D-4-Phosphopantothenate + CTP + L-cysteine → N-((R)-4-Phosphopantothenoyl)-L-cysteine + CMP + H+ + Diphosphate in the cytosol. (R)-4-Phosphopantothenate:L-Cysteine Ligase Ec:6.3.2.5, encoded by 585506.3.1189.peg.

Subsystem: CoA synthesis